DTMP biosynthesis via salvage pathway in Franzmannia pantelleriensis

Class: Pyrimidine metabolism. Proteins placed by automatic annotation (unreviewed entries).

Sub-pathway: dTMP from thymine
Step 1 of 2: thymidine phosphorylase (EC 2.4.2.4); pyrimidine-nucleoside phosphorylase (EC 2.4.2.2). Genes: deoA (SAMN05192555_10225, A0A1G9G5A3)
  thymidine + phosphate = 2-deoxy-alpha-D-ribose 1-phosphate + thymine [RHEA:16037]
